Tetrahydrofolate interconversion in Cellulomonas terrae

Class: One-carbon metabolism. Proteins placed by automatic annotation (unreviewed entries).

Member: glycine hydroxymethyltransferase (EC 2.1.2.1). Genes: glyA (CTE05_00660, A0A511JFD2)
  (6R)-5,10-methylene-5,6,7,8-tetrahydrofolate + glycine + H2O = (6S)-5,6,7,8-tetrahydrofolate + L-serine [RHEA:15481]
Member: methylenetetrahydrofolate reductase (NADH) (EC 1.5.1.54); methylenetetrahydrofolate reductase [NAD(P)H] (EC 1.5.1.20). Genes: CTE05_37290 (A0A511JQ87)
  (6S)-5-methyl-5,6,7,8-tetrahydrofolate + NAD(+) = (6R)-5,10-methylene-5,6,7,8-tetrahydrofolate + NADH + H(+) [RHEA:19821]
Member: methylenetetrahydrofolate dehydrogenase (NADP(+)) (EC 1.5.1.5); methenyltetrahydrofolate cyclohydrolase (EC 3.5.4.9). Genes: folD (CTE05_00650, A0A511JEU1)
  (6R)-5,10-methylene-5,6,7,8-tetrahydrofolate + NADP(+) = (6R)-5,10-methenyltetrahydrofolate + NADPH [RHEA:22812]
  (6R)-5,10-methenyltetrahydrofolate + H2O = (6R)-10-formyltetrahydrofolate + H(+) [RHEA:23700]
